Ascorbate and aldarate metabolism - Acidothermus cellulolyticus
KEGG pathway ace00053
Organism: Acidothermus cellulolyticus (Prokaryotes > Bacteria > Actinomycetota > Acidothermus)
Genes are placed on KEGG's reference pathway by orthology. The organism may not use every step.
Class: Metabolism > Carbohydrate metabolism

Reactions:
  UDP-glucose => UDP-glucuronate. UDP-glucose + H2O + 2 NAD+ <=> UDP-glucuronate + 2 NADH + 2 H+ (R00286, EC 1.1.1.22). Catalysed by UDPglucose 6-dehydrogenase: Acel_0408.
  L-Ribulose 5-phosphate <=> D-Xylulose 5-phosphate (R05850, EC 5.1.3.4). Catalysed by L-ribulose-5-phosphate 4-epimerase: Acel_0872.
  L-Galactose => L-Galactono-1,4-lactone. L-Galactose + NAD+ <=> L-Galactono-1,4-lactone + NADH + H+ (R07675, EC 1.1.1.122). Catalysed by D-threo-aldose 1-dehydrogenase: Acel_1596.
